One subsystem of EMBL GEMs Sorangium cellulosum So ce56 So ce 56, a genome-scale metabolic model of Sorangium cellulosum So ce56 So ce 56: 3 reactions and 2 genes.
The model file names no subsystems; reactions are grouped by the subsystem or pathway that their identifiers have in BiGG, VMH, KEGG or MetaCyc, so a group may be only a fragment of its pathway.

- Dihydroneopterin -> Glycolaldehyde + 2 Amino 4 hydroxy 6 hydroxymethyl 7 8 dihydropteridine in the cytosol. Dihydroneopterin aldolase, encoded by WP_012239791.1.
- 4-Aminobenzoate + 2 Amino 4 hydroxy 6 hydroxymethyl 7 8 dihydropteridine -> Dihydropteroate + H2O in the cytosol. Dihydropteroate synthase, encoded by WP_012240232.1.
- Chorismate + Ammonium -> 4-amino-4-deoxychorismate + H2O in the cytosol. PABB (EC 2.6.1.85), no gene assigned.

Genes: WP_012239791.1, WP_012240232.1

Subsystem: Folate biosynthesis